# Protein homeostasis > protein quality control > ER Quality Control (ERQC) machinery > calnexin/calreticulin chaperone system > UDP-glucose glycoprotein glucosyltransferase (UGGT)

Organism: Oryza sativa ssp. japonica
Source: MapMan bin assignment (PLAZA 5.0)

Genes assigned to this bin (1):
- LOC4330236 (UDP-glucose:glycoprotein glucosyltransferase)

Identifier: 19.1.1.1.2
Parent bin: Protein homeostasis > protein quality control > ER Quality Control (ERQC) machinery > calnexin/calreticulin chaperone system
